NAD(+) biosynthesis in Brevibacillus laterosporus

Class: Cofactor biosynthesis. Proteins placed by automatic annotation (unreviewed entries).

Sub-pathway: iminoaspartate from L-aspartate (oxidase route)
Step 1 of 1: L-aspartate oxidase (EC 1.4.3.16). Genes: nadB (EEL30_06215, A0A518VFB2)
  L-aspartate + O2 = iminosuccinate + H2O2 [RHEA:25876]

Sub-pathway: nicotinate D-ribonucleotide from nicotinate
Step 1 of 1: nicotinate phosphoribosyltransferase (EC 6.3.4.21). Genes: EEL30_20555 (A0A502J1E7)
  5-phospho-alpha-D-ribose 1-diphosphate + nicotinate + ATP + H2O = nicotinate beta-D-ribonucleotide + ADP + phosphate + diphosphate [RHEA:36163]

Sub-pathway: quinolinate from iminoaspartate
Step 1 of 1: quinolinate synthase (EC 2.5.1.72). Genes: nadA (EEL30_06175, A0A518V4S2)
  iminosuccinate + dihydroxyacetone phosphate = quinolinate + phosphate + 2 H2O + H(+) [RHEA:25888]

Sub-pathway: nicotinate D-ribonucleotide from quinolinate
Step 1 of 1: nicotinate-nucleotide diphosphorylase (carboxylating) (EC 2.4.2.19). Genes: nadC (EEL30_06220, A0A518V4S8)
  nicotinate beta-D-ribonucleotide + CO2 + diphosphate = quinolinate + 5-phospho-alpha-D-ribose 1-diphosphate + 2 H(+) [RHEA:12733]

Sub-pathway: deamido-NAD(+) from nicotinate D-ribonucleotide
Step 1 of 1: nicotinate-nucleotide adenylyltransferase (EC 2.7.7.18). Genes: nadD (EEL30_13405, A0A502HI49), nadD (EEL30_18220, A0A502I5H1)
  nicotinate beta-D-ribonucleotide + ATP + H(+) = deamido-NAD(+) + diphosphate [RHEA:22860]

Sub-pathway: NAD(+) from deamido-NAD(+) (ammonia route)
Step 1 of 1: NAD(+) synthase (EC 6.3.1.5). Genes: nadE (EEL30_20990, A0A518VFS1)
  deamido-NAD(+) + NH4(+) + ATP = AMP + diphosphate + NAD(+) + H(+) [RHEA:21188]
